Organism: Marchantia polymorpha
Source: MapMan bin assignment (PLAZA 5.0)

Genes assigned to this bin (1):
- Mapoly0065s0036

MapMan bin: Protein biosynthesis > translation elongation > eEF2 mRNA-translocation factor activity > regulatory eEF2 diphthamide-modification > diphthamide biosynthesis protein (DPH2)
Identifier: 17.5.2.2.2
Parent bin: Protein biosynthesis > translation elongation > eEF2 mRNA-translocation factor activity > regulatory eEF2 diphthamide-modification
